A KEGG organism pathway
Organism: Brachyspira intermedia (Prokaryotes > Bacteria > Spirochaetota > Brachyspira)
Derived from the reference map by orthology, which does not show that the pathway is active here.

[Reactions]
- 1-Hydroxymethylnaphthalene => 1-Naphthaldehyde. 1-Hydroxymethylnaphthalene + NAD+ <=> 1-Naphthaldehyde + NADH + H+ (R06917, EC 1.1.1.1). Catalysed by alcohol dehydrogenase: Bint_0115.
- (2-Naphthyl)methanol => 2-Naphthaldehyde. (2-Naphthyl)methanol + NAD+ <=> 2-Naphthaldehyde + NADH + H+ (R06927, EC 1.1.1.1). Catalysed by alcohol dehydrogenase: Bint_0115.

Name of this pathway: Naphthalene degradation - Brachyspira intermedia
KEGG pathway bip00626
Class: Metabolism > Xenobiotics biodegradation and metabolism
